# Phosphonate and phosphinate metabolism - Aedes albopictus (Asian tiger mosquito)
KEGG pathway aalb00440
Organism: Aedes albopictus (Asian tiger mosquito) (Eukaryotes > Animals > Insects > Diptera)
Projected from a reference pathway through KEGG orthologs, so not all of it need apply to this organism.
Class: Metabolism > Metabolism of other amino acids

Natural products containing carbon-phosphorous bonds, so-called C-P compounds, are derivatives of phosphonate and phosphinate with substitution of alkyl group for hydrogen of phosphorus-hydrogen bonds. C-P compounds have been found in many organisms, but only protists and bacteria, mostly Actinobacteria, have biosynthetic capacity. A common reaction in the biosynthetic pathway is C-P bond forming reaction from phosphoenolpyruvate (PEP) to phosphonopyruvate (PnPy) catalyzed by PEP phosphomutase. 2-Aminoethylphosphonate (AEP) is the most abundant C-P compound in the natural world. AEP derivatives include phosphonoprotein, phosphonoglycan, and phosphonolipid. Other known C-P compounds are bioactive substances used in medicine (antibiotics) and agriculture (herbicide) such as fosfomycin, FR-33289, rhizocticin, and bialaphos.

Reactions:
2-Aminoethylphosphonate => CMP-2-aminoethylphosphonate. CTP + 2-Aminoethylphosphonate <=> Diphosphate + CMP-2-aminoethylphosphonate (R04247, EC 2.7.7.14). Catalysed by ethanolamine-phosphate cytidylyltransferase: Pect (109402109), 115254993.
CMP-2-aminoethylphosphonate => Diacylglyceryl-2-aminoethylphosphonate. CMP-2-aminoethylphosphonate + 1,2-Diacyl-sn-glycerol <=> CMP + Diacylglyceryl-2-aminoethylphosphonate (R04920, EC 2.7.8.1). Catalysed by ethanolaminephosphotransferase: 109412372, 109414304, 115258575; choline/ethanolamine phosphotransferase: bbc (109432689), 115254120.
N-Trimethyl-2-aminoethylphosphonate => CMP-N-trimethyl-2-aminoethylphosphonate. CTP + N-Trimethyl-2-aminoethylphosphonate <=> Diphosphate + CMP-N-trimethyl-2-aminoethylphosphonate (R02590, EC 2.7.7.15). Catalysed by choline-phosphate cytidylyltransferase: Pcyt2 (109414777), 109423456.
CMP-N-trimethyl-2-aminoethylphosphonate => Diacylglyceryl-N-trimethyl-2-aminoethylphosphonate. CMP-N-trimethyl-2-aminoethylphosphonate + 1,2-Diacyl-sn-glycerol <=> CMP + Diacylglyceryl-N-trimethyl-2-aminoethylphosphonate (R04922, EC 2.7.8.2). Catalysed by choline/ethanolamine phosphotransferase: bbc, 115254120.

Compounds on the reference map, across all species:
Pyruvate; Acetate; Glycine; Formate; Phosphoenolpyruvate; Acetaldehyde; D-Ribose 5-phosphate; D-Ribose 1,5-bisphosphate; Methane; 3-Phosphonopyruvate; Phosphonoacetaldehyde; 2-Aminoethylphosphonate; L-Phosphinothricin; 2-Amino-3-phosphonopropanoate; CMP-2-aminoethylphosphonate; CMP-N-trimethyl-2-aminoethylphosphonate; Diacylglyceryl-2-aminoethylphosphonate; Diacylglyceryl-N-trimethyl-2-aminoethylphosphonate; Lipophosphonoglycan; (2-Amino-1-hydroxyethyl)phosphonate; N-Monomethyl-2-aminoethylphosphonate; N-Dimethyl-2-aminoethylphosphonate; Ceramide 2-aminoethylphosphonate; Phosphonoacetate; Ciliatocholate; 1-Carboxyvinyl carboxyphosphonate; 3-(Hydrohydroxyphosphoryl)pyruvate; 2-Hydroxyethylphosphonate; Hydroxymethylphosphonate; Phosphonoformate; Bialaphos; N-Trimethyl-2-aminoethylphosphonate; Rhizocticin B; 2-Oxo-4-phosphonobutanoate; FR 900098; Formylphosphonate; Rhizocticin A; Phosphonoformyl-CMP; 2-Phosphinomethylmalate; Deamino-alpha-keto-demethylphosphinothricin; N-Acetyldemethylphosphinothricin; N-Acetyldemethylphosphinothricin tripeptide; N-Acetylbialaphos; N-Acetylphosphinothricin; Rhizocticin C; Rhizocticin D; Demethylphosphinothricin; Methylphosphonate; alpha-D-Ribose 1-methylphosphonate 5-triphosphate; alpha-D-Ribose 1-methylphosphonate 5-phosphate; alpha-D-Ribose 1,2-cyclic phosphate 5-phosphate; D-Ribose 2,5-bisphosphate; 3-Phosphinomethylmalate; 2-Acetamidoethylphosphonate; N-Ethylacetamide; (R)-2-(Phosphonomethyl)malate; (1R)-(2-Amino-1-hydroxyethyl)phosphonate

Related pathways:
Glycolysis / Gluconeogenesis; Pentose phosphate pathway; Glycine, serine and threonine metabolism
